1,4-dihydroxy-2-naphthoate biosynthesis in Thermogemmatispora tikiterensis

Class: Quinol/quinone metabolism. Proteins placed by automatic annotation (unreviewed entries).

Sub-pathway: 1,4-dihydroxy-2-naphthoate from chorismate
Step 2 of 7: 2-succinyl-5-enolpyruvyl-6-hydroxy-3-cyclohexene-1-carboxylic-acid synthase (EC 2.2.1.9). Genes: menD (A4R35_04415, A0A328VAW6)
  isochorismate + 2-oxoglutarate + H(+) = 5-enolpyruvoyl-6-hydroxy-2-succinyl-cyclohex-3-ene-1-carboxylate + CO2 [RHEA:25593]
Step 3 of 7: 2-succinyl-6-hydroxy-2,4-cyclohexadiene-1-carboxylate synthase (EC 4.2.99.20). Genes: menH (A4R35_04420, A0A328VD36)
  5-enolpyruvoyl-6-hydroxy-2-succinyl-cyclohex-3-ene-1-carboxylate = (1R,6R)-6-hydroxy-2-succinyl-cyclohexa-2,4-diene-1-carboxylate + pyruvate [RHEA:25597]
Step 4 of 7: o-succinylbenzoate synthase (EC 4.2.1.113). Genes: menC (A4R35_04430, A0A328VD81)
  (1R,6R)-6-hydroxy-2-succinyl-cyclohexa-2,4-diene-1-carboxylate = 2-succinylbenzoate + H2O [RHEA:10196]
Step 5 of 7: o-succinylbenzoate--CoA ligase (EC 6.2.1.26). Genes: menE (A4R35_04435, A0A328VFE4)
  2-succinylbenzoate + ATP + CoA = 2-succinylbenzoyl-CoA + AMP + diphosphate [RHEA:17009]
Step 6 of 7: 1,4-dihydroxy-2-naphthoyl-CoA synthase (EC 4.1.3.36). Genes: menB (A4R35_04425, A0A328VG96)
  2-succinylbenzoyl-CoA + H(+) = 1,4-dihydroxy-2-naphthoyl-CoA + H2O [RHEA:26562]
